AGORA2 Lactobacillus casei ERR2221237: Thiamine metabolism
Organism: Lactobacillus casei ERR2221237
9 reactions and 7 genes.
Reactions are grouped by the subsystem they have in other AGORA2 strains.

1. 4-amino-2-methyl-5-phosphomethylpyrimidine synthetase
   5-amino-1-(5-phospho-D-ribosyl)imidazole + H2O + NAD+ => 4-Amino-2-methyl-5-phosphomethylpyrimidine + 2 Formate + 3 H+ + NADH  (cytoplasm)

2. phosphomethylpyrimidine kinase, EC 2.7.4.7
   4-Amino-2-methyl-5-phosphomethylpyrimidine + ATP => 2-Methyl-4-amino-5-hydroxymethylpyrimidine diphosphate + ADP  (cytoplasm)
   Genes: ERR2221237.contigs.RAST.CDS.2186 or ERR2221237.contigs.RAST.CDS.848

3. thiamine-phosphate diphosphorylase, EC 2.5.1.3
   2-Methyl-4-amino-5-hydroxymethylpyrimidine diphosphate + 4-Methyl-5-(2-phosphoethyl)-thiazole + H+ => Diphosphate + Thiamin monophosphate  (cytoplasm)
   Genes: ERR2221237.contigs.RAST.CDS.849

4. Thiamin Phosphatase, EC 3.1.3.1, 3.1.3.100, 3.1.3.2
   H2O + Thiamin monophosphate => phosphate + Thiamin  (cytoplasm)

5. Thiamin Pyrophosphokinase (Ec 2.7.6.2)
   ATP + Thiamin => AMP + H+ + Thiamine diphosphate  (cytoplasm)
   Genes: ERR2221237.contigs.RAST.CDS.1301

6. thiaminase, EC 3.5.99.2
   H2O + Thiamin => 4-Amino-5-hydroxymethyl-2-methylpyrimidine + 4-Methyl-5-(2-hydroxyethyl)-thiazole + H+  (cytoplasm)
   Genes: ERR2221237.contigs.RAST.CDS.852

7. hydroxymethylpyrimidine kinase (ATP), EC 2.7.1.49
   4-Amino-5-hydroxymethyl-2-methylpyrimidine + ATP => 4-Amino-2-methyl-5-phosphomethylpyrimidine + ADP + H+  (cytoplasm)
   Genes: ERR2221237.contigs.RAST.CDS.848 or ERR2221237.contigs.RAST.CDS.2186

8. hydroxyethylthiazole kinase, EC 2.7.1.50
   4-Methyl-5-(2-hydroxyethyl)-thiazole + ATP => 4-Methyl-5-(2-phosphoethyl)-thiazole + ADP + H+  (cytoplasm)
   Genes: ERR2221237.contigs.RAST.CDS.850

9. thiazole phosphate synthesis
   ATP + L-cysteine + 1-deoxy-D-xylulose 5-phosphate + L-tyrosine => 4-Hydroxy-benzyl alcohol + 4-Methyl-5-(2-phosphoethyl)-thiazole + L-alanine + AMP + CO2 + H2O + H+ + Diphosphate  (cytoplasm)
   Genes: ERR2221237.contigs.RAST.CDS.3051 and unknown genes